Organism: Pinus taeda

Inferred computationally, by protein orthology, from the curated rice pathway; names of forms and residue numbers follow that pathway's proteins.

Steps (the source gives no order; links and order are inferred where one step's product is used by another):

Step 1: Sedoheptulose-bisphosphatase
Reaction: H2O + D-sedoheptulose-1,7-bisphosphate => Pi + D-sedoheptulose-7-phosphate
Compartment: plastid stroma
Catalyst: PITA_000079835-RA, sedoheptulose-bisphosphatase activity (EC 3.1.3.37)
Where:
  D-sedoheptulose-1,7-bisphosphate = sedoheptulose 1,7-bisphosphate(4-)
  D-sedoheptulose-7-phosphate = sedoheptulose 7-phosphate(2-)
Leads to: step 2

Step 2: Transketolase
Reaction: D-glyceraldehyde-3-phosphate + D-sedoheptulose-7-phosphate => D-ribose-5-phosphate + D-xylulose-5-phosphate
Compartment: plastid stroma
Catalyst: Homologues of transketolase (LOC_OS06G04270.1), transketolase activity (EC 2.2.1.1)
Where:
  D-glyceraldehyde-3-phosphate = glyceraldehyde 3-phosphate
  D-ribose-5-phosphate = aldehydo-D-ribose 5-phosphate
  Homologues of transketolase (LOC_OS06G04270.1) = any of PITA_000043406-RA, PITA_000090152-RA, PITA_000002293-RA
Leads to: step 12, step 3

Step 3: Ribose 5-phosphate epimerase
Reaction: D-ribose-5-phosphate => D-ribulose-5-phosphate
Compartment: plastid stroma
Catalyst: Ribose-5-phosphate isomerase, ribose-5-phosphate isomerase activity (EC 5.3.1.6)
Where:
  Ribose-5-phosphate isomerase = any of Homologues of ribose-5-phosphate isomerase A (LOC_OS07G08030.1), Homologues of ribose-5-phosphate isomerase A (LOC_OS04G24140.1)
  Homologues of ribose-5-phosphate isomerase A (LOC_OS07G08030.1) = any of PITA_000042917-RA, PITA_000012010-RA
  Homologues of ribose-5-phosphate isomerase A (LOC_OS04G24140.1) = any of PITA_000038148-RA, PITA_000016753-RA
Leads to: step 4

Step 4: Phosphoribulokinase
Reaction: D-ribulose-5-phosphate + ATP => D-ribulose-1,5-bisphosphate + ADP
Compartment: plastid stroma
Catalyst: PITA_000038470-RA, phosphoribulokinase activity (EC 2.7.1.19)
Where:
  D-ribulose-1,5-bisphosphate = D-ribose 1,5-bisphosphate
Leads to: step 5

Step 5: Ribulose-bisphosphate carboxylase
Reaction: D-ribulose-1,5-bisphosphate + CO2 + H2O => 3PG + H+
Compartment: plastid stroma
Catalyst: Homologues of ribulose bisphosphate carboxylase small chain (LOC_OS12G17600.1), ribulose-bisphosphate carboxylase activity (EC 4.1.1.39)
Where:
  3PG = 3-phosphonato-D-glycerate(3-)
  Homologues of ribulose bisphosphate carboxylase small chain (LOC_OS12G17600.1) = any of PITA_000009596-RA, PITA_000008676-RA, PITA_000008677-RA
Leads to: step 6

Step 6: 1,3-bisphospho-D-glycerate + ADP <=> 3-phosphoglycerate + ATP
Reaction: 3PG + ATP => ADP + 1,3-Bisphospho-D-glycerate
Compartment: plastid stroma
Catalyst: Homologues of phosphoglycerate kinase (LOC_Os01g58610), phosphoglycerate kinase activity (EC 2.7.2.3)
Where:
  1,3-Bisphospho-D-glycerate = 3-phosphonato-D-glyceroyl phosphate(4-)
  Homologues of phosphoglycerate kinase (LOC_Os01g58610) = any of PITA_000022167-RA, PITA_000013013-RA, PITA_000040798-RA, PITA_000022166-RA, PITA_000008167-RA, PITA_000022032-RA, PITA_000015150-RA, PITA_000077591-RA, PITA_000003649-RA, PITA_000061507-RA, PITA_000030769-RA, PITA_000003645-RA, PITA_000029080-RA, PITA_000013014-RA
Follows, from another pathway: D-glyceraldehyde 3-phosphate + NAD+ + orthophosphate <=> 1,3-bisphospho-D-glycerate + NADH + H+ [cytosol]
Leads to: step 7

Step 7: Glyceraldehyde-3-phosphate dehydrogenase (NAD(P)) (phosphorylating)
Reaction: 1,3-Bisphospho-D-glycerate + NAD(P)H => D-glyceraldehyde-3-phosphate + NAD(P)+ + Pi
Compartment: plastid stroma
Catalyst: Homologues of GAPA (LOC_OS04G38600.1), glyceraldehyde-3-phosphate dehydrogenase (phosphorylating, [NAD(P)+] ) activity (EC 1.2.1.59)
Where:
  NAD(P)H = any of NADH, NADPH
  NAD(P)+ = any of NAD+, NADP+
  Homologues of GAPA (LOC_OS04G38600.1) = any of PITA_000015538-RA, PITA_000012132-RA
Follows, from another pathway: 1,3-bisphospho-D-glycerate + ADP <=> 3-phosphoglycerate + ATP [cytosol]
Leads to: step 2, step 8, step 9, step 11

Step 8: D-glyceraldehyde 3-phosphate <=> dihydroxyacetone phosphate
Reaction: D-glyceraldehyde-3-phosphate => DHAP
Compartment: plastid stroma
Catalyst: Homologues of triosephosphate isomerase (LOC_OS09G36450.1), triose-phosphate isomerase activity (EC 5.3.1.1)
Where:
  DHAP = glycerone phosphate(2-)
  Homologues of triosephosphate isomerase (LOC_OS09G36450.1) = any of PITA_000017002-RA, PITA_000095411-RA, PITA_000063772-RA, PITA_000069486-RA, PITA_000001519-RA, PITA_000071730-RA
Follows, from another pathway: Fructose 1,6-bisphosphate <=> dihydroxyacetone phosphate + glyceraldehyde 3-phosphate [cytosol]
Leads to: step 9

Step 9: Fructose 1,6-bisphosphate <=> dihydroxyacetone phosphate + glyceraldehyde 3-phosphate
Reaction: DHAP + D-glyceraldehyde-3-phosphate => D-Fructose 1,6-bisphosphate
Compartment: plastid stroma
Catalyst: fructose-bisphospate aldolase, fructose-bisphosphate aldolase activity (EC 4.1.2.13)
Where:
  D-Fructose 1,6-bisphosphate = beta-D-fructofuranose 1,6-bisphosphate(4-)
  fructose-bisphospate aldolase = any of PITA_000012561-RA, Homologues of Fructose-bisphosphate aldolase (LOC_Os06g40640)
  Homologues of Fructose-bisphosphate aldolase (LOC_Os06g40640) = any of PITA_000079428-RA, PITA_000027983-RA
Follows, from another pathway: D-glyceraldehyde 3-phosphate + NAD+ + orthophosphate <=> 1,3-bisphospho-D-glycerate + NADH + H+ [cytosol]
Leads to: step 10

Step 10: Fructose-bisphosphatase
Reaction: D-Fructose 1,6-bisphosphate + H2O => Fru(6)P + Pi
Compartment: plastid stroma
Catalyst: fructose-1,6-bisphosphatase, fructose 1,6-bisphosphate 1-phosphatase activity (EC 3.1.3.11)
Where:
  Fru(6)P = D-fructofuranose 6-phosphate(2-)
  fructose-1,6-bisphosphatase = any of Homologues of fructose-1,6-bisphosphatase (LOC_OS03G16050.1), PITA_000057413-RA
  Homologues of fructose-1,6-bisphosphatase (LOC_OS03G16050.1) = any of PITA_000057367-RA, PITA_000077665-RA
Follows, from another pathway: Fructose 1,6-bisphosphate <=> dihydroxyacetone phosphate + glyceraldehyde 3-phosphate [cytosol]
Leads to: step 11

Step 11: Transketolase
Reaction: Fru(6)P + D-glyceraldehyde-3-phosphate => D-xylulose-5-phosphate + D-erythrose-4-phosphate
Compartment: plastid stroma
Catalyst: Homologues of transketolase (LOC_OS06G04270.1), transketolase activity (EC 2.2.1.1)
Leads to: step 12

Step 12: ribulose phosphate 3-epimerase
Reaction: D-xylulose-5-phosphate => D-ribulose-5-phosphate
Compartment: plastid stroma
Catalyst: PITA_000016421-RA, D-ribulose-phosphate 3-epimerase activity (EC 5.1.3.1)
Leads to: step 4

Genes (41): PITA_000001519-RA, PITA_000002293-RA, PITA_000003645-RA, PITA_000003649-RA, PITA_000008167-RA, PITA_000008676-RA, PITA_000008677-RA, PITA_000009596-RA, PITA_000012010-RA, PITA_000012132-RA, PITA_000012561-RA, PITA_000013013-RA, PITA_000013014-RA, PITA_000015150-RA, PITA_000015538-RA, PITA_000016421-RA, PITA_000016753-RA, PITA_000017002-RA, PITA_000022032-RA, PITA_000022166-RA, PITA_000022167-RA, PITA_000027983-RA, PITA_000029080-RA, PITA_000030769-RA, PITA_000038148-RA, PITA_000038470-RA, PITA_000040798-RA, PITA_000042917-RA, PITA_000043406-RA, PITA_000057367-RA, PITA_000057413-RA, PITA_000061507-RA, PITA_000063772-RA, PITA_000069486-RA, PITA_000071730-RA, PITA_000077591-RA, PITA_000077665-RA, PITA_000079428-RA, PITA_000079835-RA, PITA_000090152-RA, PITA_000095411-RA

Name of the pathway: Calvin cycle
Plant Reactome R-PTA-1119519; GO: reductive pentose-phosphate cycle (GO:0019253)

Part of: Carbohydrate metabolism